2763664.3 (emmamglass/ProbioticsAndWomensHealth): Chlorocyclohexane and chlorobenzene degradation
Organism: Jutongia hominis
5 reactions and 2 genes.
The model file names no subsystems; reactions are grouped by the subsystem or pathway that their identifiers have in BiGG, VMH, KEGG or MetaCyc, so a group may be only a fragment of its pathway.
Gene identifiers with a prefix, such as dia:Dtpsy_1592, appear to be sequence matches in KEGG and can belong to other species.

reaction | equation | compartment | EC | gene rule | PMID
1,3,4,6-Tetrachloro-1,4-cyclohexadiene chlorohydrolase | 1,3,4,6-Tetrachloro-1,4-cyclohexadiene + H2O <-> H+ + Cl- + 2,4,5-Trichloro-2,5-cyclohexadiene-1-ol | cytosol | 3.8.1.5 | dia:Dtpsy_1592 | -
LINB2-RXN | 2,4,5-Trichloro-2,5-cyclohexadiene-1-ol + H2O <-> Cl- + 2,5-Dichloro-2,5-cyclohexadiene-1,4-diol + H+ | cytosol | 3.8.1.5 | dia:Dtpsy_1592 | -
beta-hexachlorocyclohexane halidohydrolase | beta-BHC + H2O <-> beta-2,3,4,5,6-Pentachlorocyclohexanol + H+ + Cl- | cytosol | 3.8.1.5 | dia:Dtpsy_1592 | -
beta-2,3,4,5,6-Pentachlorocyclohexanol halidohydrolase | H2O + beta-2,3,4,5,6-Pentachlorocyclohexanol <-> beta-2,3,5,6-Tetrachloro-1,4-cyclohexanediol + H+ + Cl- | cytosol | 3.8.1.5 | dia:Dtpsy_1592 | -
Chloroacetic acid halidohydrolase | Chloroacetic acid + H2O <-> H+ + Cl- + Glycolate | cytosol | 3.8.1.2, 3.8.1.3 | mpz:Marpi_2116 | -